FAD biosynthesis in Balaenoptera musculus

Class: Cofactor biosynthesis. Proteins placed by automatic annotation (unreviewed entries).

Sub-pathway: FAD from FMN
Step 1 of 1: FAD synthase (EC 2.7.7.2). Genes: FLAD1 (A0A8B8VPD1)
  FMN + ATP + H(+) = FAD + diphosphate [RHEA:17237]
